Coenzyme metabolism > tetrapyrrol biosynthesis > siroheme biosynthesis > uroporphyrinogen III methyltransferase
Arabidopsis thaliana, MapMan bin assignment (PLAZA 5.0)

Identifier: 7.12.3.1
Parent bin: Coenzyme metabolism > tetrapyrrol biosynthesis > siroheme biosynthesis

Genes assigned to this bin (1):
- UPM1 (urophorphyrin methylase 1)
